One subsystem of Gut microbiome atlas model msp_0542, a genome-scale metabolic model of [Clostridiaceae] bacterium CIM:MAG 755 / [Clostridium] sp. CAG:230 (metagenomic species pangenome msp_0542): 3 reactions.
The model file names no subsystems; reactions are grouped by the subsystem or pathway that their identifiers have in BiGG, VMH, KEGG or MetaCyc, so a group may be only a fragment of its pathway.

- H2O + trans-2-Enoyl-OPC8-CoA -> 3-Hydroxy-OPC8-CoA in the cytosol. rxn07679 (EC 4.2.1.17, 4.2.1.74), no gene assigned.
- H2O + trans-2-Enoyl-OPC6-CoA -> 3-Hydroxy-OPC6-CoA in the cytosol. rxn07683 (EC 4.2.1.17, 4.2.1.74), no gene assigned.
- H2O + trans-2-Enoyl-OPC4-CoA -> 3-Hydroxy-OPC4-CoA in the cytosol. rxn07687 (EC 4.2.1.17, 4.2.1.74), no gene assigned.

Subsystem: alpha-Linolenic acid metabolism